Organism: Durio zibethinus
Source: MapMan bin assignment (PLAZA 5.0)

Genes assigned to this bin (4):
Duzib041G0287, Duzib068G1128, Duzib084G0422, Duzib116G0253

MapMan bin: RNA processing > pre-mRNA splicing > spliceosome-associated non-snRNP factor activities > splicing factor (NSR)
Identifier: 16.2.6.6
Parent bin: RNA processing > pre-mRNA splicing > spliceosome-associated non-snRNP factor activities
